# O-Antigen nucleotide sugar biosynthesis - Peribacillus frigoritolerans
KEGG pathway pfri00541
Organism: Peribacillus frigoritolerans (Prokaryotes > Bacteria > Bacilli > Peribacillus)
Derived from the reference map by orthology, which does not show that the pathway is active here.
Class: Metabolism > Glycan biosynthesis and metabolism

[UDP-ManNAcA biosynthesis, UDP-GlcNAc => UDP-ManNAcA (module M01014, complete in this genome)]
1) UDP-N-acetyl-alpha-D-glucosamine <=> UDP-N-acetyl-D-mannosamine (R00420, EC 5.1.3.14). Catalysed by UDP-N-acetylglucosamine 2-epimerase (non-hydrolysing): wecB (L8956_13870), wecB (L8956_23530), wecB (L8956_25650).
2) UDP-N-acetyl-D-mannosamine => UDP-N-acetyl-D-mannosaminouronate. UDP-N-acetyl-D-mannosamine + 2 NAD+ + H2O <=> UDP-N-acetyl-D-mannosaminouronate + 2 NADH + 2 H+ (R03317, EC 1.1.1.336). Catalysed by UDP-N-acetyl-D-mannosaminuronic acid dehydrogenase: L8956_23515.

[Further reactions]
* UDP-N-acetyl-alpha-D-glucosamine => UDP-2-acetamido-4-dehydro-2,6-dideoxyglucose. UDP-N-acetyl-alpha-D-glucosamine <=> UDP-2-acetamido-4-dehydro-2,6-dideoxyglucose + H2O (R10266, EC 4.2.1.135). Catalysed by UDP-N-acetylglucosamine 4,6-dehydratase: L8956_17865.
* UDP-glucose => UDP-glucuronate. UDP-glucose + H2O + 2 NAD+ <=> UDP-glucuronate + 2 NADH + 2 H+ (R00286, EC 1.1.1.22). Catalysed by UDPglucose 6-dehydrogenase: L8956_13045, L8956_17795.
* dTDP-4-dehydro-beta-L-rhamnose => dTDP-L-rhamnose. dTDP-L-rhamnose + NADP+ <=> dTDP-4-dehydro-beta-L-rhamnose + NADPH + H+ (R02777, EC 1.1.1.133). Catalysed by dTDP-4-dehydrorhamnose reductase: L8956_13860.
* D-Glucose 1-phosphate <=> UDP-glucose. UTP + D-Glucose 1-phosphate <=> Diphosphate + UDP-glucose (R00289, EC 2.7.7.9). Catalysed by UTP--glucose-1-phosphate uridylyltransferase: galU (L8956_04860), galU (L8956_13050), galU (L8956_17860), galU (L8956_23040).
* N-Acetyl-alpha-D-glucosamine 1-phosphate => UDP-N-acetyl-alpha-D-glucosamine. UTP + N-Acetyl-alpha-D-glucosamine 1-phosphate <=> Diphosphate + UDP-N-acetyl-alpha-D-glucosamine (R00416, EC 2.7.7.23). Catalysed by bifunctional UDP-N-acetylglucosamine pyrophosphorylase / glucosamine-1-phosphate N-acetyltransferase: glmU (L8956_00285).

[Modules complete in this genome]
* UDP-ManNAcA biosynthesis, UDP-GlcNAc => UDP-ManNAcA (M01014)
